Cell wall organisation > cellulose > cellulose synthase complex (CSC) > microtubule-dependent CSC insertion > regulatory protein (CMU)
Tarenaya hassleriana, MapMan bin assignment (PLAZA 5.0)

Identifier: 21.1.1.4.3
Parent bin: Cell wall organisation > cellulose > cellulose synthase complex (CSC) > microtubule-dependent CSC insertion

Genes assigned to this bin (6):
THA.LOC104815176, THA.LOC104824977, THA.LOC104801364, THA.LOC104824978, THA.LOC104806446, THA.LOC104805393
